Enzyme classification > EC_1 oxidoreductases
Marchantia polymorpha, MapMan bin assignment (PLAZA 5.0)

Identifier: 50.1
Parent bin: Enzyme classification
Child terms with annotated genes: Enzyme classification > EC_1 oxidoreductases > EC_1.1 oxidoreductase acting on CH-OH group of donor (34); Enzyme classification > EC_1 oxidoreductases > EC_1.10 oxidoreductase acting on diphenol or related substance as donor (7); Enzyme classification > EC_1 oxidoreductases > EC_1.13 oxidoreductase acting on single donor with incorporation of molecular oxygen (oxygenase) (15); Enzyme classification > EC_1 oxidoreductases > EC_1.14 oxidoreductase acting on paired donor with incorporation or reduction of molecular oxygen (149); Enzyme classification > EC_1 oxidoreductases > EC_1.17 oxidoreductase acting on CH or CH2 group (1); Enzyme classification > EC_1 oxidoreductases > EC_1.18 oxidoreductase acting on iron-sulfur protein as donor (1); Enzyme classification > EC_1 oxidoreductases > EC_1.2 oxidoreductase acting on aldehyde or oxo group of donor (2); Enzyme classification > EC_1 oxidoreductases > EC_1.3 oxidoreductase acting on CH-CH group of donor (17); Enzyme classification > EC_1 oxidoreductases > EC_1.4 oxidoreductase acting on CH-NH2 group of donor (2); Enzyme classification > EC_1 oxidoreductases > EC_1.6 oxidoreductase acting on NADH or NADPH (1); Enzyme classification > EC_1 oxidoreductases > EC_1.8 oxidoreductase acting on sulfur group of donor (1)

Enzyme classification > EC_1 oxidoreductases > EC_1.1 oxidoreductase acting on CH-OH group of donor (34):
- Mapoly0002s0292
- Mapoly0003s0002
- Mapoly0003s0005
- Mapoly0004s0063
- Mapoly0004s0064
- Mapoly0004s0065
- Mapoly0004s0160
- Mapoly0011s0141
- Mapoly0013s0046
- Mapoly0023s0043
- Mapoly0028s0051
- Mapoly0032s0157
- Mapoly0032s0158
- Mapoly0032s0159
- Mapoly0032s0162
- Mapoly0038s0007
- Mapoly0045s0021
- Mapoly0047s0072
- Mapoly0047s0074
- Mapoly0050s0130
- Mapoly0059s0030
- Mapoly0073s0084
- Mapoly0086s0062
- Mapoly0088s0027
- Mapoly0094s0055
- Mapoly0111s0050
- Mapoly0112s0021
- Mapoly0113s0012
- Mapoly0117s0007
- Mapoly0134s0019
- Mapoly0146s0004
- Mapoly0147s0021
- Mapoly0218s0007
- Mapoly0517s0001

Enzyme classification > EC_1 oxidoreductases > EC_1.10 oxidoreductase acting on diphenol or related substance as donor (7):
Mapoly0013s0154, Mapoly0049s0002, Mapoly0127s0010, Mapoly0213s0009, Mapoly0213s0010, Mapoly0217s0009, Mapoly0268s0001

Enzyme classification > EC_1 oxidoreductases > EC_1.13 oxidoreductase acting on single donor with incorporation of molecular oxygen (oxygenase) (15):
Mapoly0063s0014, Mapoly0026s0148, Mapoly0083s0028, Mapoly0420s0001, Mapoly0191s0014, Mapoly0026s0145, Mapoly0028s0085, Mapoly0055s0019, Mapoly0106s0031, Mapoly0063s0050, Mapoly0023s0182, Mapoly0006s0130, Mapoly0079s0056, Mapoly0064s0034, Mapoly0191s0015

Enzyme classification > EC_1 oxidoreductases > EC_1.14 oxidoreductase acting on paired donor with incorporation or reduction of molecular oxygen (149):
- Mapoly0048s0022
- Mapoly0129s0029
- Mapoly0023s0011
- Mapoly0002s0331
- Mapoly0001s0122
- Mapoly0214s0008
- Mapoly0039s0103
- Mapoly0173s0023
- Mapoly0122s0061
- Mapoly0004s0227
- Mapoly0004s0177
- Mapoly0037s0088
- Mapoly0025s0125
- Mapoly2423s0001
- Mapoly0121s0031
- Mapoly0055s0085
- Mapoly0051s0074
- Mapoly0141s0021
- Mapoly0056s0066
- Mapoly0093s0001
- Mapoly0072s0026
- Mapoly0066s0002
- Mapoly0066s0096
- Mapoly0090s0052
- Mapoly0751s0001
- Mapoly0067s0051
- Mapoly0135s0014
- Mapoly0180s0025
- Mapoly0191s0006
- Mapoly0005s0139
- Mapoly0007s0252
- Mapoly0038s0052
- Mapoly0003s0125
- Mapoly0066s0005
- Mapoly0044s0067
- Mapoly0078s0054
- Mapoly0249s0001
- Mapoly0092s0036
- Mapoly0014s0057
- Mapoly0057s0084
- Mapoly0108s0061
- Mapoly0086s0077
- Mapoly0025s0124
- Mapoly0039s0038
- Mapoly0031s0098
- Mapoly0087s0026
- Mapoly0019s0185
- Mapoly0401s0001
- Mapoly0002s0151
- Mapoly0129s0043
- Mapoly0095s0035
- Mapoly0011s0066
- Mapoly1958s0001
- Mapoly0052s0090
- Mapoly0025s0014
- Mapoly0039s0047
- Mapoly0132s0024
- Mapoly0014s0215
- Mapoly0038s0036
- Mapoly0055s0086
- Mapoly0003s0006
- Mapoly0009s0139
- Mapoly0202s0019
- Mapoly0201s0002
- Mapoly0040s0122
- Mapoly0197s0009
- Mapoly0146s0007
- Mapoly0083s0097
- Mapoly0149s0006
- Mapoly1342s0001
- Mapoly0094s0078
- Mapoly1191s0001
- Mapoly0024s0025
- Mapoly0041s0103
- Mapoly0007s0123
- Mapoly0049s0095
- Mapoly0146s0005
- Mapoly0044s0006
- Mapoly0002s0224
- Mapoly0033s0061
- Mapoly0106s0004
- Mapoly0148s0017
- Mapoly0122s0060
- Mapoly0085s0030
- Mapoly0007s0258
- Mapoly0008s0192
- Mapoly0004s0182
- Mapoly0037s0089
- Mapoly0045s0010
- Mapoly0038s0110
- Mapoly0094s0079
- Mapoly0260s0001
- Mapoly0084s0010
- Mapoly0254s0002
- Mapoly0109s0053
- Mapoly0021s0062
- Mapoly0023s0003
- Mapoly0001s0289
- Mapoly0137s0036
- Mapoly0144s0022
- Mapoly0011s0097
- Mapoly0029s0146
- Mapoly0022s0191
- Mapoly0037s0086
- Mapoly0060s0066
- Mapoly0264s0001
- Mapoly0052s0091
- Mapoly0022s0193
- Mapoly0122s0058
- Mapoly0031s0060
- Mapoly0022s0190
- Mapoly0030s0129
- Mapoly0146s0002
- Mapoly0052s0083
- Mapoly1902s0001
- Mapoly0060s0089
- Mapoly0111s0001
- Mapoly0094s0036
- Mapoly0034s0001
- Mapoly0008s0190
- Mapoly0037s0090
- Mapoly0049s0064
- Mapoly0074s0092
- Mapoly0043s0013
- Mapoly0039s0043
- Mapoly0010s0184
- Mapoly0596s0001
- Mapoly0260s0002
- Mapoly0084s0023
- Mapoly0201s0001
- Mapoly0052s0003
- Mapoly2351s0001
- Mapoly0016s0187
- Mapoly0001s0071
- Mapoly0067s0061
- Mapoly0078s0051
- Mapoly0022s0192
- Mapoly0177s0022
- Mapoly0100s0029
- Mapoly0094s0080
- Mapoly0003s0266
- Mapoly0142s0024
- Mapoly0095s0013
- Mapoly0010s0197
- Mapoly0074s0091
- Mapoly0021s0144
- Mapoly0132s0035
- Mapoly0019s0012
- Mapoly0144s0023

Enzyme classification > EC_1 oxidoreductases > EC_1.17 oxidoreductase acting on CH or CH2 group (1):
- Mapoly0004s0175

Enzyme classification > EC_1 oxidoreductases > EC_1.18 oxidoreductase acting on iron-sulfur protein as donor (1):
Mapoly0163s0011

Enzyme classification > EC_1 oxidoreductases > EC_1.2 oxidoreductase acting on aldehyde or oxo group of donor (2):
Mapoly0006s0123, Mapoly0030s0099

Enzyme classification > EC_1 oxidoreductases > EC_1.3 oxidoreductase acting on CH-CH group of donor (17):
- Mapoly0001s0345
- Mapoly0003s0299
- Mapoly0005s0036
- Mapoly0006s0302
- Mapoly0031s0156
- Mapoly0031s0157
- Mapoly0031s0158
- Mapoly0034s0003
- Mapoly0048s0103
- Mapoly0057s0095
- Mapoly0066s0025
- Mapoly0071s0075
- Mapoly0073s0049
- Mapoly0097s0082
- Mapoly0126s0018
- Mapoly0154s0036
- Mapoly2449s0001

Enzyme classification > EC_1 oxidoreductases > EC_1.4 oxidoreductase acting on CH-NH2 group of donor (2):
- Mapoly0002s0179
- Mapoly0107s0030

Enzyme classification > EC_1 oxidoreductases > EC_1.6 oxidoreductase acting on NADH or NADPH (1):
Mapoly0097s0074

Enzyme classification > EC_1 oxidoreductases > EC_1.8 oxidoreductase acting on sulfur group of donor (1):
Mapoly0066s0018
